RNA processing > RNA modification > mRNA methylation
Triticum aestivum, MapMan bin assignment (PLAZA 5.0)

Identifier: 16.5.8
Parent bin: RNA processing > RNA modification
Child terms with annotated genes: RNA processing > RNA modification > mRNA methylation > adenosine N6-methylation (16); RNA processing > RNA modification > mRNA methylation > N6-methyladenosine methylation reading (36); RNA processing > RNA modification > mRNA methylation > N6-methyladenosine demethylation (8); RNA processing > RNA modification > mRNA methylation > N6-methylated AMP degradation (6)

RNA processing > RNA modification > mRNA methylation > adenosine N6-methylation (16):
- LOC123046895 (E3 ubiquitin-protein ligase HAKAI homolog)
- LOC123088144 (N6-adenosine-methyltransferase non-catalytic subunit MTB)
- LOC123093515 (N6-adenosine-methyltransferase non-catalytic subunit MTB)
- LOC123098790 (N6-adenosine-methyltransferase non-catalytic subunit MTB)
- LOC123122346 (E3 ubiquitin-protein ligase HAKAI homolog)
- LOC123127974 (probable N6-adenosine-methyltransferase MT-A70-like)
- LOC123137653 (probable N6-adenosine-methyltransferase MT-A70-like)
- LOC123145073 (probable N6-adenosine-methyltransferase MT-A70-like)
- LOC123147804 (protein virilizer homolog)
- LOC123150841 (FKBP12-interacting protein of 37 kDa)
- LOC123156728 (protein virilizer homolog)
- LOC123157295 (FKBP12-interacting protein of 37 kDa)
- LOC123163938 (FKBP12-interacting protein of 37 kDa)
- LOC123164557 (protein virilizer homolog)
- LOC123181046 (E3 ubiquitin-protein ligase HAKAI homolog)
- LOC123181163 (E3 ubiquitin-protein ligase HAKAI homolog)

RNA processing > RNA modification > mRNA methylation > N6-methyladenosine methylation reading (36):
- LOC123155695 (YTH domain-containing protein ECT1)
- TraesCS1A03G0256200
- LOC123105358 (YTH domain-containing protein ECT3)
- LOC123105013 (YTH domain-containing protein ECT4)
- LOC123098474 (YTH domain-containing protein ECT4)
- LOC123113623 (YTH domain-containing protein ECT3)
- LOC123069923 (uncharacterized LOC123069923)
- LOC123180059 (YTH domain-containing protein ECT2)
- LOC123187765 (YTH domain-containing protein ECT4)
- LOC123070566 (YTH domain-containing protein ECT3)
- LOC123085703 (YTH domain-containing protein ECT4)
- LOC123050981 (uncharacterized LOC123050981)
- LOC123180598 (uncharacterized LOC123180598)
- LOC123123148 (YTH domain-containing protein ECT3)
- LOC123043084 (uncharacterized LOC123043084)
- LOC123084881 (YTH domain-containing protein ECT4)
- LOC123154873 (YTH domain-containing protein ECT1)
- LOC123092302 (YTH domain-containing protein ECT4)
- LOC123113626 (YTH domain-containing protein ECT3)
- LOC123123149 (YTH domain-containing protein ECT3)
- LOC123078977 (YTH domain-containing protein ECT1)
- LOC123164224 (YTH domain-containing protein ECT1)
- LOC123122818 (YTH domain-containing protein ECT4)
- LOC123152652 (YTH domain-containing protein ECT2)
- TraesCS7B03G0467100
- LOC123105359 (YTH domain-containing protein ECT1)
- LOC123093206 (YTH domain-containing protein ECT4)
- LOC123097639 (YTH domain-containing protein ECT4)
- LOC123061877 (YTH domain-containing protein ECT4)
- LOC123113758 (YTH domain-containing protein ECT4)
- LOC123078283 (uncharacterized LOC123078283)
- LOC123105822 (YTH domain-containing protein ECT4)
- LOC123061255 (YTH domain-containing protein ECT1)
- LOC123186946 (uncharacterized LOC123186946)
- LOC123168456 (YTH domain-containing protein ECT4)
- LOC123113306 (YTH domain-containing protein ECT4)

RNA processing > RNA modification > mRNA methylation > N6-methyladenosine demethylation (8):
LOC123042933 LOC123050820 LOC123055063 LOC123132141 LOC123149183 LOC123181949 LOC123191197 TraesCS4A03G0937300

RNA processing > RNA modification > mRNA methylation > N6-methylated AMP degradation (6):
- LOC123051721 (N6-mAMP deaminase-like)
- LOC123187634 (N6-mAMP deaminase)
- LOC123048820 (N6-mAMP deaminase)
- LOC123051722 (N6-mAMP deaminase)
- LOC123187633 (N6-mAMP deaminase)
- LOC123043847 (N6-mAMP deaminase)
